One subsystem of EMBL GEMs Mycobacterium confluentis DSM 44017, a genome-scale metabolic model of Mycobacterium confluentis DSM 44017: 108 reactions and 53 genes.
The model file names no subsystems; reactions are grouped by the subsystem or pathway that their identifiers have in BiGG, VMH, KEGG or MetaCyc, so a group may be only a fragment of its pathway.

reaction | equation | compartment | EC | gene rule | PMID
3-oxoacyl-[acyl-carrier-protein] reductase (n-C4:0) | Acetoacetyl-ACP + H+ + Nicotinamide adenine dinucleotide phosphate - reduced <-> (3R)-3-Hydroxyacyl-[acyl-carrier protein] + Nicotinamide adenine dinucleotide phosphate | cytosol | 1.1.1.100 | WP_085148202.1 or WP_085150381.1 or WP_085151093.1 or WP_085152053.1 or WP_085153504.1 or WP_085157288.1 | -
3-hydroxyacyl-[acyl-carrier-protein] dehydratase (n-C4:0) | (3R)-3-Hydroxyacyl-[acyl-carrier protein] -> But-2-enoyl-[acyl-carrier protein] + H2O | cytosol | 4.2.1.58 | - | -
Enoyl-[acyl-carrier-protein] reductase (NADH) (n-C4:0) | But-2-enoyl-[acyl-carrier protein] + H+ + Nicotinamide adenine dinucleotide - reduced -> Butyryl-ACP (n-C4:0ACP) + Nicotinamide adenine dinucleotide | cytosol | 2.3.1.- | WP_085153890.1 | -
3-oxoacyl-[acyl-carrier-protein] synthase (n-C6:0) | Butyryl-ACP (n-C4:0ACP) + H+ + Malonyl-[acyl-carrier protein] -> 3-Oxohexanoyl-[acyl-carrier protein] + Acyl carrier protein + CO2 | cytosol | 2.3.1.86 | WP_085152427.1 | -
3-oxoacyl-[acyl-carrier-protein] reductase (n-C6:0) | 3-Oxohexanoyl-[acyl-carrier protein] + H+ + Nicotinamide adenine dinucleotide phosphate - reduced <-> (R)-3-Hydroxyhexanoyl-[acyl-carrier protein] + Nicotinamide adenine dinucleotide phosphate | cytosol | 2.3.1.86 | WP_085148202.1 or WP_085150381.1 or WP_085151093.1 or WP_085152053.1 or WP_085153504.1 or WP_085157288.1 | -
3-hydroxyacyl-[acyl-carrier-protein] dehydratase (n-C6:0) | (R)-3-Hydroxyhexanoyl-[acyl-carrier protein] -> H2O + Trans-Hex-2-enoyl-[acyl-carrier protein] | cytosol | 4.2.1.59 | - | -
Enoyl-[acyl-carrier-protein] reductase (NADH) (n-C6:0) | H+ + Nicotinamide adenine dinucleotide - reduced + Trans-Hex-2-enoyl-[acyl-carrier protein] -> Hexanoyl-ACP (n-C6:0ACP) + Nicotinamide adenine dinucleotide | cytosol | 2.3.1.- | WP_085153890.1 | -
3-oxoacyl-[acyl-carrier-protein] synthase (n-C8:0) | H+ + Hexanoyl-ACP (n-C6:0ACP) + Malonyl-[acyl-carrier protein] -> 3-Oxooctanoyl-[acyl-carrier protein] + Acyl carrier protein + CO2 | cytosol | 2.3.1.86 | WP_085152427.1 | -
3-oxoacyl-[acyl-carrier-protein] reductase (n-C8:0) | 3-Oxooctanoyl-[acyl-carrier protein] + H+ + Nicotinamide adenine dinucleotide phosphate - reduced <-> (R)-3-Hydroxyoctanoyl-[acyl-carrier protein] + Nicotinamide adenine dinucleotide phosphate | cytosol | 2.3.1.86 | WP_085148202.1 or WP_085150381.1 or WP_085151093.1 or WP_085152053.1 or WP_085153504.1 or WP_085157288.1 | -
3-hydroxyacyl-[acyl-carrier-protein] dehydratase (n-C8:0) | (R)-3-Hydroxyoctanoyl-[acyl-carrier protein] -> H2O + Trans-Oct-2-enoyl-[acyl-carrier protein] | cytosol | 4.2.1.59 | - | -
Enoyl-[acyl-carrier-protein] reductase (NADH) (n-C8:0) | H+ + Nicotinamide adenine dinucleotide - reduced + Trans-Oct-2-enoyl-[acyl-carrier protein] -> Nicotinamide adenine dinucleotide + Octanoyl-ACP (n-C8:0ACP) | cytosol | 2.3.1.- | WP_085153890.1 | -
3-oxoacyl-[acyl-carrier-protein] synthase (n-C10:0) | H+ + Malonyl-[acyl-carrier protein] + Octanoyl-ACP (n-C8:0ACP) -> 3-Oxodecanoyl-[acyl-carrier protein] + Acyl carrier protein + CO2 | cytosol | 2.3.1.86 | WP_085152427.1 | -
3-oxoacyl-[acyl-carrier-protein] reductase (n-C10:0) | 3-Oxodecanoyl-[acyl-carrier protein] + H+ + Nicotinamide adenine dinucleotide phosphate - reduced <-> (R)-3-Hydroxydecanoyl-[acyl-carrier protein] + Nicotinamide adenine dinucleotide phosphate | cytosol | 2.3.1.86 | WP_085148202.1 or WP_085150381.1 or WP_085151093.1 or WP_085152053.1 or WP_085153504.1 or WP_085157288.1 | -
3-hydroxyacyl-[acyl-carrier-protein] dehydratase (n-C10:0) | (R)-3-Hydroxydecanoyl-[acyl-carrier protein] -> H2O + Trans-Dec-2-enoyl-[acyl-carrier protein] | cytosol | 4.2.1.59 | - | -
Enoyl-[acyl-carrier-protein] reductase (NADH) (n-C10:0) | H+ + Nicotinamide adenine dinucleotide - reduced + Trans-Dec-2-enoyl-[acyl-carrier protein] -> Decanoyl-ACP (n-C10:0ACP) + Nicotinamide adenine dinucleotide | cytosol | 2.3.1.- | WP_085153890.1 | -
3-oxoacyl-[acyl-carrier-protein] synthase (n-C12:0) | Decanoyl-ACP (n-C10:0ACP) + H+ + Malonyl-[acyl-carrier protein] -> 3-Oxododecanoyl-[acyl-carrier protein] + Acyl carrier protein + CO2 | cytosol | 2.3.1.86 | WP_085152427.1 | -
3-oxoacyl-[acyl-carrier-protein] reductase (n-C12:0) | 3-Oxododecanoyl-[acyl-carrier protein] + H+ + Nicotinamide adenine dinucleotide phosphate - reduced <-> (R)-3-Hydroxydodecanoyl-[acyl-carrier protein] + Nicotinamide adenine dinucleotide phosphate | cytosol | 2.3.1.86 | WP_085148202.1 or WP_085150381.1 or WP_085151093.1 or WP_085152053.1 or WP_085153504.1 or WP_085157288.1 | -
3-hydroxyacyl-[acyl-carrier-protein] dehydratase (n-C12:0) | (R)-3-Hydroxydodecanoyl-[acyl-carrier protein] -> H2O + Trans-Dodec-2-enoyl-[acyl-carrier protein] | cytosol | 4.2.1.59 | - | -
Enoyl-[acyl-carrier-protein] reductase (NADH) (n-C12:0) | H+ + Nicotinamide adenine dinucleotide - reduced + Trans-Dodec-2-enoyl-[acyl-carrier protein] -> Dodecanoyl-ACP (n-C12:0ACP) + Nicotinamide adenine dinucleotide | cytosol | 2.3.1.- | WP_085153890.1 | -
3-oxoacyl-[acyl-carrier-protein] synthase (n-C14:0) | Dodecanoyl-ACP (n-C12:0ACP) + H+ + Malonyl-[acyl-carrier protein] -> 3-Oxotetradecanoyl-[acyl-carrier protein] + Acyl carrier protein + CO2 | cytosol | 2.3.1.86 | WP_085152427.1 | -
3-oxoacyl-[acyl-carrier-protein] reductase (n-C14:0) | 3-Oxotetradecanoyl-[acyl-carrier protein] + H+ + Nicotinamide adenine dinucleotide phosphate - reduced <-> (R)-3-Hydroxytetradecanoyl-[acyl-carrier protein] + Nicotinamide adenine dinucleotide phosphate | cytosol | 2.3.1.86 | WP_085148202.1 or WP_085150381.1 or WP_085151093.1 or WP_085152053.1 or WP_085153504.1 or WP_085157288.1 | -
3-hydroxyacyl-[acyl-carrier-protein] dehydratase (n-C14:0) | (R)-3-Hydroxytetradecanoyl-[acyl-carrier protein] -> H2O + Trans-Tetradec-2-enoyl-[acyl-carrier protein] | cytosol | 4.2.1.59 | - | -
Enoyl-[acyl-carrier-protein] reductase (NADH) (n-C14:0) | H+ + Nicotinamide adenine dinucleotide - reduced + Trans-Tetradec-2-enoyl-[acyl-carrier protein] -> Myristoyl-ACP (n-C14:0ACP) + Nicotinamide adenine dinucleotide | cytosol | 2.3.1.- | WP_085153890.1 | -
3-oxoacyl-[acyl-carrier-protein] synthase (n-C16:0) | H+ + Malonyl-[acyl-carrier protein] + Myristoyl-ACP (n-C14:0ACP) -> 3-Oxohexadecanoyl-[acyl-carrier protein] + Acyl carrier protein + CO2 | cytosol | 2.3.1.86 | WP_085152427.1 | -
3-oxoacyl-[acyl-carrier-protein] reductase (n-C16:0) | 3-Oxohexadecanoyl-[acyl-carrier protein] + H+ + Nicotinamide adenine dinucleotide phosphate - reduced <-> R-3-hydroxypalmitoyl-[acyl-carrier protein] + Nicotinamide adenine dinucleotide phosphate | cytosol | 2.3.1.86 | WP_085148202.1 or WP_085150381.1 or WP_085151093.1 or WP_085152053.1 or WP_085153504.1 or WP_085157288.1 | -
3-hydroxyacyl-[acyl-carrier-protein] dehydratase (n-C16:0) | R-3-hydroxypalmitoyl-[acyl-carrier protein] -> H2O + Trans-Hexadec-2-enoyl-[acyl-carrier protein] | cytosol | 4.2.1.59 | - | -
Enoyl-[acyl-carrier-protein] reductase (NADH) (n-C16:0) | H+ + Nicotinamide adenine dinucleotide - reduced + Trans-Hexadec-2-enoyl-[acyl-carrier protein] -> Nicotinamide adenine dinucleotide + Palmitoyl-ACP (n-C16:0ACP) | cytosol | 1.3.1.9 | WP_085153890.1 | -
3-oxoacyl-[acyl-carrier-protein] synthase (n-C18:0) | H+ + Malonyl-[acyl-carrier protein] + Palmitoyl-ACP (n-C16:0ACP) -> 3-Oxooctadecanoyl-[acyl-carrier protein] + Acyl carrier protein + CO2 | cytosol | 2.3.1.41 | WP_085152427.1 | -
3-oxoacyl-[acyl-carrier-protein] reductase (n-C18:0) | 3-Oxooctadecanoyl-[acyl-carrier protein] + H+ + Nicotinamide adenine dinucleotide phosphate - reduced <-> (R)-3-Hydroxyoctadecanoyl-[acyl-carrier protein] + Nicotinamide adenine dinucleotide phosphate | cytosol | 1.1.1.100 | WP_085148202.1 or WP_085150381.1 or WP_085151093.1 or WP_085152053.1 or WP_085153504.1 or WP_085157288.1 | -
3-hydroxyacyl-[acyl-carrier-protein] dehydratase (n-C18:0) | (R)-3-Hydroxyoctadecanoyl-[acyl-carrier protein] -> H2O + Trans-octadec-2-enoyl-[acyl-carrier protein] | cytosol | 4.2.1.61 | - | -
Enoyl-[acyl-carrier-protein] reductase (NADH) (n-C18:0) | H+ + Nicotinamide adenine dinucleotide - reduced + Trans-octadec-2-enoyl-[acyl-carrier protein] -> Nicotinamide adenine dinucleotide + Octadecanoyl-ACP (n-C18:0ACP) | cytosol | 1.3.1.9 | WP_085153890.1 | -
Acyl-[acyl-carrier-protein] synthetase (n-C14:0) | Acyl carrier protein + ATP + Tetradecanoate (n-C14:0) -> AMP + Myristoyl-ACP (n-C14:0ACP) + Diphosphate | cytosol | 6.2.1.20 | WP_085151466.1 or WP_085154895.1 | -
Acyl-[acyl-carrier-protein] synthetase  (n-C14:1) | Acyl carrier protein + ATP + Tetradecenoate (n-C14:1) -> AMP + Diphosphate + Cis-tetradec-7-enoyl-[acyl-carrier protein] (n-C14:1) | cytosol | 6.2.1.20 | WP_085151466.1 or WP_085154895.1 | -
3-oxoacyl-[acyl-carrier-protein] synthase (n-C16:1) | H+ + Malonyl-[acyl-carrier protein] + Cis-tetradec-7-enoyl-[acyl-carrier protein] (n-C14:1) -> 3-oxo-cis-palm-9-eoyl-[acyl-carrier protein] + Acyl carrier protein + CO2 | cytosol | 2.3.1.41 | WP_085152427.1 | -
3-oxoacyl-[acyl-carrier-protein] reductase (n-C16:1) | 3-oxo-cis-palm-9-eoyl-[acyl-carrier protein] + H+ + Nicotinamide adenine dinucleotide phosphate - reduced -> (R)-3-hydroxy-cis-palm-9-eoyl-[acyl-carrier protein] + Nicotinamide adenine dinucleotide phosphate | cytosol | 1.1.1.100 | WP_085148202.1 or WP_085150381.1 or WP_085151093.1 or WP_085152053.1 or WP_085153504.1 or WP_085157288.1 | -
3-hydroxyacyl-[acyl-carrier-protein] dehydratase (n-C16:1) | (R)-3-hydroxy-cis-palm-9-eoyl-[acyl-carrier protein] -> H2O + Trans-3-cis-9-palmitoleoyl-[acyl-carrier protein] | cytosol | 4.2.1.61 | - | -
Enoyl-[acyl-carrier-protein] reductase (NADH) (n-C16:1) | H+ + Nicotinamide adenine dinucleotide - reduced + Trans-3-cis-9-palmitoleoyl-[acyl-carrier protein] -> Cis-hexadec-9-enoyl-[acyl-carrier protein] (n-C16:1) + Nicotinamide adenine dinucleotide | cytosol | 1.3.1.9 | WP_085153890.1 | -
3-oxoacyl-[acyl-carrier-protein] synthase (n-C18:1) | H+ + Cis-hexadec-9-enoyl-[acyl-carrier protein] (n-C16:1) + Malonyl-[acyl-carrier protein] -> 3-oxo-cis-vacc-11-enoyl-[acyl-carrier protein] + Acyl carrier protein + CO2 | cytosol | 2.3.1.179 | WP_085152427.1 | -
3-oxoacyl-[acyl-carrier-protein] reductase (n-C18:1) | 3-oxo-cis-vacc-11-enoyl-[acyl-carrier protein] + H+ + Nicotinamide adenine dinucleotide phosphate - reduced -> (R)-3-hydroxy-cis-vacc-11-enoyl-[acyl-carrier protein] + Nicotinamide adenine dinucleotide phosphate | cytosol | 1.1.1.100 | WP_085148202.1 or WP_085150381.1 or WP_085151093.1 or WP_085152053.1 or WP_085153504.1 or WP_085157288.1 | -
3-hydroxyacyl-[acyl-carrier-protein] dehydratase (n-C18:1) | (R)-3-hydroxy-cis-vacc-11-enoyl-[acyl-carrier protein] -> H2O + Trans-3-cis-11-vacceoyl-[acyl-carrier protein] | cytosol | 4.2.1.61 | - | -
Enoyl-[acyl-carrier-protein] reductase (NADH) (n-C18:1) | H+ + Nicotinamide adenine dinucleotide - reduced + Trans-3-cis-11-vacceoyl-[acyl-carrier protein] -> Nicotinamide adenine dinucleotide + Cis-octadec-11-enoyl-[acyl-carrier protein] (n-C18:1) | cytosol | 1.3.1.9 | WP_085153890.1 | -
Acyl-[acyl-carrier-protein] synthetase  (n-C16:0) | Acyl carrier protein + ATP + Hexadecanoate (n-C16:0) -> AMP + Palmitoyl-ACP (n-C16:0ACP) + Diphosphate | cytosol | 6.2.1.20 | WP_085151466.1 or WP_085154895.1 | -
Acyl-[acyl-carrier-protein] synthetase  (n-C16:1) | Acyl carrier protein + ATP + Hexadecenoate (n-C16:1) -> AMP + Cis-hexadec-9-enoyl-[acyl-carrier protein] (n-C16:1) + Diphosphate | cytosol | - | WP_085151466.1 or WP_085154895.1 | -
Acyl-[acyl-carrier-protein] synthetase  (n-C18:1) | Acyl carrier protein + ATP + Octadecenoate (n-C18:1) -> AMP + Cis-octadec-11-enoyl-[acyl-carrier protein] (n-C18:1) + Diphosphate | cytosol | - | WP_085151466.1 or WP_085154895.1 | -
Acyl-[acyl-carrier-protein] synthetase  (n-C18:0) | Acyl carrier protein + ATP + Octadecanoate (n-C18:0) -> AMP + Octadecanoyl-ACP (n-C18:0ACP) + Diphosphate | cytosol | 6.2.1.20 | WP_085154895.1 | -
Acyl-[acyl-carrier-protein] synthetase  (n-C12:0) | Acyl carrier protein + ATP + Dodecanoate (n-C12:0) -> AMP + Dodecanoyl-ACP (n-C12:0ACP) + Diphosphate | cytosol | 6.2.1. | WP_085154895.1 | -
Acyl-[acyl-carrier-protein] synthetase  (n-C10:0) | Acyl carrier protein + ATP + Decanoate (n-C10:0) -> AMP + Decanoyl-ACP (n-C10:0ACP) + Diphosphate | cytosol | 6.2.1.20 | WP_085154895.1 | -
Acyl-[acyl-carrier-protein] synthetase  (n-C8:0) | Acyl carrier protein + ATP + Octanoate (n-C8:0) -> AMP + Octanoyl-ACP (n-C8:0ACP) + Diphosphate | cytosol | 6.2.1. | WP_085154895.1 | -
Trans-2-decenoyl-ACP isomerase | Trans-Dec-2-enoyl-[acyl-carrier protein] <-> Cis-dec-3-enoyl-[acyl-carrier protein] (n-C10:1) | cytosol | - | - | -
3-oxoacyl-[acyl-carrier-protein] synthase (n-C12:1) | Cis-dec-3-enoyl-[acyl-carrier protein] (n-C10:1) + H+ + Malonyl-[acyl-carrier protein] -> 3-oxo-cis-dodec-5-enoyl-[acyl-carrier protein] + Acyl carrier protein + CO2 | cytosol | 2.3.1.41 | WP_085152427.1 | -
3-oxoacyl-[acyl-carrier-protein] reductase (n-C12:1) | 3-oxo-cis-dodec-5-enoyl-[acyl-carrier protein] + H+ + Nicotinamide adenine dinucleotide phosphate - reduced -> (R)-3-hydroxy-cis-dodec-5-enoyl-[acyl-carrier protein] + Nicotinamide adenine dinucleotide phosphate | cytosol | 1.1.1.100 | WP_085148202.1 or WP_085150381.1 or WP_085151093.1 or WP_085152053.1 or WP_085153504.1 or WP_085157288.1 | -
3-hydroxyacyl-[acyl-carrier-protein] dehydratase (n-C12:1) | (R)-3-hydroxy-cis-dodec-5-enoyl-[acyl-carrier protein] -> H2O + Trans-3-cis-5-dodecenoyl-[acyl-carrier protein] | cytosol | 4.2.1.61 | - | -
Enoyl-[acyl-carrier-protein] reductase (NADH) (n-C12:1) | H+ + Nicotinamide adenine dinucleotide - reduced + Trans-3-cis-5-dodecenoyl-[acyl-carrier protein] -> Cis-dodec-5-enoyl-[acyl-carrier protein] (n-C12:1) + Nicotinamide adenine dinucleotide | cytosol | 1.3.1.9 | WP_085153890.1 | -
3-oxoacyl-[acyl-carrier-protein] synthase (n-C14:1) | Cis-dodec-5-enoyl-[acyl-carrier protein] (n-C12:1) + H+ + Malonyl-[acyl-carrier protein] -> 3-oxo-cis-myristol-7-eoyl-[acyl-carrier protein] + Acyl carrier protein + CO2 | cytosol | 2.3.1.41 | WP_085152427.1 | -
3-oxoacyl-[acyl-carrier-protein] reductase (n-C14:1) | 3-oxo-cis-myristol-7-eoyl-[acyl-carrier protein] + H+ + Nicotinamide adenine dinucleotide phosphate - reduced -> (R)-3-hydroxy-cis-myristol-7-eoyl-[acyl-carrier protein] + Nicotinamide adenine dinucleotide phosphate | cytosol | 1.1.1.100 | WP_085148202.1 or WP_085150381.1 or WP_085151093.1 or WP_085152053.1 or WP_085153504.1 or WP_085157288.1 | -
3-hydroxyacyl-[acyl-carrier-protein] dehydratase (n-C14:1) | (R)-3-hydroxy-cis-myristol-7-eoyl-[acyl-carrier protein] -> H2O + Trans-3-cis-7-myristoleoyl-[acyl-carrier protein] | cytosol | 4.2.1.61 | - | -
Enoyl-[acyl-carrier-protein] reductase (NADH) (n-C14:1) | H+ + Nicotinamide adenine dinucleotide - reduced + Trans-3-cis-7-myristoleoyl-[acyl-carrier protein] -> Nicotinamide adenine dinucleotide + Cis-tetradec-7-enoyl-[acyl-carrier protein] (n-C14:1) | cytosol | 1.3.1.9 | WP_085153890.1 | -
D-alanine-D-alanine ligase (reversible) | 2 D-Alanine + ATP <-> ADP + D-Alanyl-D-alanine + H+ + Phosphate | cytosol | 6.3.2.4 | WP_085151551.1 | -
UDP-N-acetylmuramoyl-L-alanyl-D-glutamyl-meso-2,6-diaminopimeloyl-D-alanyl-D-alanine synthetase | D-Alanyl-D-alanine + ATP + UDP-N-acetylmuramoyl-L-alanyl-D-gamma-glutamyl-meso-2,6-diaminopimelate -> ADP + H+ + Phosphate + UDP-N-acetylmuramoyl-L-alanyl-D-glutamyl-meso-2,6-diaminopimeloyl-D-alanyl-D-alanine | cytosol | 6.3.2.10 | WP_085155613.1 | -
Phospho-N-acetylmuramoyl-pentapeptide-transferase (meso-2,6-diaminopimelate) | Undecaprenyl phosphate + UDP-N-acetylmuramoyl-L-alanyl-D-glutamyl-meso-2,6-diaminopimeloyl-D-alanyl-D-alanine -> Undecaprenyl-diphospho-N-acetylmuramoyl-L-alanyl-D-glutamyl-meso-2,6-diaminopimeloyl-D-alanyl-D-alanine + UMP | cytosol | 2.7.8.13 | WP_085155611.1 | -
UDP-N-acetylglucosamine-N-acetylmuramyl-(pentapeptide)pyrophosphoryl-undecaprenol N-acetylglucosamine transferase | UDP-N-acetyl-D-glucosamine + Undecaprenyl-diphospho-N-acetylmuramoyl-L-alanyl-D-glutamyl-meso-2,6-diaminopimeloyl-D-alanyl-D-alanine -> H+ + Undecaprenyl-diphospho-N-acetylmuramoyl-(N-acetylglucosamine)-L-ala-D-glu-meso-2,6-diaminopimeloyl-D-ala-D-ala + UDP | cytosol | 2.4.1.227 | WP_085155644.1 | -
PBP substrate translocator | Undecaprenyl-diphospho-N-acetylmuramoyl-(N-acetylglucosamine)-L-ala-D-glu-meso-2,6-diaminopimeloyl-D-ala-D-ala [cytosol] <-> Undecaprenyl-diphospho-N-acetylmuramoyl-(N-acetylglucosamine)-L-ala-D-glu-meso-2,6-diaminopimeloyl-D-ala-D-ala [extracellular space] | several | - | WP_085151197.1 | -
Ethanolamine ammonia-lyase | Ethanolamine -> Acetaldehyde + Ammonium | cytosol | 4.3.1.7 | WP_085153145.1 and WP_085153147.1 | -
Fatty-acid-CoA ligase (decanoate transport via vectoral Co-A coupling) | ATP [cytosol] + Coenzyme A [cytosol] + Decanoate (n-C10:0) [periplasm] + H+ [periplasm] -> AMP [cytosol] + Decanoyl-CoA (n-C10:0CoA) [cytosol] + H+ [cytosol] + Diphosphate [cytosol] | several | - | WP_085148166.1 or WP_085150490.1 or WP_085151465.1 or WP_085151936.1 or WP_085152143.1 or WP_085152213.1 or WP_085153989.1 or WP_085154895.1 or WP_085155332.1 or WP_085155730.1 | -
Fatty-acid-CoA thioesterase (decanoate) | Decanoyl-CoA (n-C10:0CoA) + H2O -> Coenzyme A + Decanoate (n-C10:0) + H+ | cytosol | 3.1.2.2 | WP_085149250.1 | -
Fatty-acid-CoA ligase (dodecanoate transport via vectoral Co-A coupling) | ATP [cytosol] + Coenzyme A [cytosol] + Dodecanoate (n-C12:0) [periplasm] + H+ [periplasm] -> AMP [cytosol] + Dodecanoyl-CoA (n-C12:0CoA) [cytosol] + H+ [cytosol] + Diphosphate [cytosol] | several | - | WP_085148166.1 or WP_085150490.1 or WP_085151465.1 or WP_085151936.1 or WP_085152143.1 or WP_085152213.1 or WP_085153989.1 or WP_085154895.1 or WP_085155332.1 or WP_085155730.1 | -
Fatty-acid-CoA thioesterase (dodecanoate) | Dodecanoyl-CoA (n-C12:0CoA) + H2O -> Coenzyme A + Dodecanoate (n-C12:0) + H+ | cytosol | 3.1.2.2 | WP_085149250.1 | -
Fatty-acid-CoA ligase (tetradecanoate transport via vectoral Co-A coupling) | ATP [cytosol] + Coenzyme A [cytosol] + H+ [periplasm] + Tetradecanoate (n-C14:0) [periplasm] -> AMP [cytosol] + H+ [cytosol] + Diphosphate [cytosol] + Tetradecanoyl-CoA (n-C14:0CoA) [cytosol] | several | - | WP_085148166.1 or WP_085150490.1 or WP_085151465.1 or WP_085151936.1 or WP_085152143.1 or WP_085152213.1 or WP_085153989.1 or WP_085154895.1 or WP_085155332.1 or WP_085155730.1 | -
Fatty-acid-CoA thioesterase (tetradecanoate) | H2O + Tetradecanoyl-CoA (n-C14:0CoA) -> Coenzyme A + H+ + Tetradecanoate (n-C14:0) | cytosol | 3.1.2.2 | WP_085149250.1 or WP_085151153.1 | -
Fatty-acid-CoA ligase (tetradecenoate transport via vectoral Co-A coupling) | ATP [cytosol] + Coenzyme A [cytosol] + H+ [periplasm] + Tetradecenoate (n-C14:1) [periplasm] -> AMP [cytosol] + H+ [cytosol] + Diphosphate [cytosol] + Tetradecenoyl-CoA (n-C14:1CoA) [cytosol] | several | - | WP_085148166.1 or WP_085150490.1 or WP_085151936.1 or WP_085152143.1 or WP_085152213.1 or WP_085153989.1 or WP_085154895.1 or WP_085155332.1 or WP_085155730.1 | -
Fatty-acid-CoA thioesterase (tetradecenoate) | H2O + Tetradecenoyl-CoA (n-C14:1CoA) -> Coenzyme A + H+ + Tetradecenoate (n-C14:1) | cytosol | - | WP_085149250.1 | -
Fatty-acid-CoA ligase (hexadecanoate transport via vectoral Co-A coupling) | ATP [cytosol] + Coenzyme A [cytosol] + H+ [periplasm] + Hexadecanoate (n-C16:0) [periplasm] -> AMP [cytosol] + H+ [cytosol] + Palmitoyl-CoA (n-C16:0CoA) [cytosol] + Diphosphate [cytosol] | several | - | WP_085148166.1 or WP_085150490.1 or WP_085151465.1 or WP_085151936.1 or WP_085152143.1 or WP_085152213.1 or WP_085153989.1 or WP_085154895.1 or WP_085155332.1 or WP_085155730.1 | -
Fatty-acid-CoA thioesterase (hexadecanoate) | H2O + Palmitoyl-CoA (n-C16:0CoA) -> Coenzyme A + H+ + Hexadecanoate (n-C16:0) | cytosol | 3.1.2.22 | WP_085149250.1 or WP_085151153.1 | -
Fatty-acid-CoA ligase (hexadecenoate transport via vectoral Co-A coupling) | ATP [cytosol] + Coenzyme A [cytosol] + H+ [periplasm] + Hexadecenoate (n-C16:1) [periplasm] -> AMP [cytosol] + H+ [cytosol] + Hexadecenoyl-CoA (n-C16:1CoA) [cytosol] + Diphosphate [cytosol] | several | - | WP_085148166.1 or WP_085150490.1 or WP_085151936.1 or WP_085152143.1 or WP_085152213.1 or WP_085153989.1 or WP_085154895.1 or WP_085155332.1 or WP_085155730.1 | -
Fatty-acid-CoA thioesterase (hexadecenoate) | H2O + Hexadecenoyl-CoA (n-C16:1CoA) -> Coenzyme A + H+ + Hexadecenoate (n-C16:1) | cytosol | - | WP_085149250.1 | -
Fatty-acid-CoA ligase (octadecanoate transport via vectoral Co-A coupling) | ATP [cytosol] + Coenzyme A [cytosol] + H+ [periplasm] + Octadecanoate (n-C18:0) [periplasm] -> AMP [cytosol] + H+ [cytosol] + Diphosphate [cytosol] + Stearoyl-CoA (n-C18:0CoA) [cytosol] | several | - | WP_085148166.1 or WP_085150490.1 or WP_085151936.1 or WP_085152143.1 or WP_085152213.1 or WP_085153989.1 or WP_085154895.1 or WP_085155332.1 or WP_085155730.1 | -
Fatty-acid-CoA thioesterase (octadecanoate) | H2O + Stearoyl-CoA (n-C18:0CoA) -> Coenzyme A + H+ + Octadecanoate (n-C18:0) | cytosol | 3.1.2.2 | WP_085149250.1 or WP_085151153.1 | -
Fatty-acid-CoA ligase (octadecenoate transport via vectoral Co-A coupling) | ATP [cytosol] + Coenzyme A [cytosol] + H+ [periplasm] + Octadecenoate (n-C18:1) [periplasm] -> AMP [cytosol] + H+ [cytosol] + Octadecenoyl-CoA (n-C18:1CoA) [cytosol] + Diphosphate [cytosol] | several | - | WP_085148166.1 or WP_085150490.1 or WP_085151936.1 or WP_085152143.1 or WP_085152213.1 or WP_085153989.1 or WP_085154895.1 or WP_085155332.1 or WP_085155730.1 | -
Fatty-acid-CoA thioesterase (octadecenoate) | H2O + Octadecenoyl-CoA (n-C18:1CoA) -> Coenzyme A + H+ + Octadecenoate (n-C18:1) | cytosol | - | WP_085149250.1 | -
Fatty-acid-CoA ligase (hexanoate transport via vectoral Co-A coupling) | ATP [cytosol] + Coenzyme A [cytosol] + H+ [periplasm] + Hexanoate (n-C6:0) [periplasm] -> AMP [cytosol] + H+ [cytosol] + Hexanoyl-CoA (n-C6:0CoA) [cytosol] + Diphosphate [cytosol] | several | - | WP_085148166.1 or WP_085150490.1 or WP_085151465.1 or WP_085151936.1 or WP_085152143.1 or WP_085152213.1 or WP_085153989.1 or WP_085154895.1 or WP_085155332.1 or WP_085155730.1 | -
Fatty-acid-CoA thioesterase (hexanoate) | H2O + Hexanoyl-CoA (n-C6:0CoA) -> Coenzyme A + H+ + Hexanoate (n-C6:0) | cytosol | - | WP_085149250.1 | -
Fatty-acid-CoA ligase (octanoate transport via vectoral Co-A coupling) | ATP [cytosol] + Coenzyme A [cytosol] + H+ [periplasm] + Octanoate (n-C8:0) [periplasm] -> AMP [cytosol] + H+ [cytosol] + Octanoyl-CoA (n-C8:0CoA) [cytosol] + Diphosphate [cytosol] | several | - | WP_085148166.1 or WP_085150490.1 or WP_085151465.1 or WP_085151936.1 or WP_085152143.1 or WP_085152213.1 or WP_085153989.1 or WP_085154895.1 or WP_085155332.1 or WP_085155730.1 | -
Fatty-acid-CoA thioesterase (octanoate) | H2O + Octanoyl-CoA (n-C8:0CoA) -> Coenzyme A + H+ + Octanoate (n-C8:0) | cytosol | - | WP_085149250.1 | -
Glucosamine-1-phosphate N-acetyltransferase | Acetyl-CoA + D-Glucosamine 1-phosphate -> N-Acetyl-D-glucosamine 1-phosphate + Coenzyme A + H+ | cytosol | 2.3.1.157 | WP_085155004.1 | -
UDP-N-acetylglucosamine diphosphorylase | N-Acetyl-D-glucosamine 1-phosphate + H+ + UTP -> Diphosphate + UDP-N-acetyl-D-glucosamine | cytosol | 2.7.7.23 | WP_085155004.1 | -
UDP-N-acetylglucosamine 1-carboxyvinyltransferase | Phosphoenolpyruvate + UDP-N-acetyl-D-glucosamine -> Phosphate + UDP-N-acetyl-3-O-(1-carboxyvinyl)-D-glucosamine | cytosol | 2.5.1.7 | WP_085156803.1 | -
UDP-N-acetylenolpyruvoylglucosamine reductase | H+ + Nicotinamide adenine dinucleotide phosphate - reduced + UDP-N-acetyl-3-O-(1-carboxyvinyl)-D-glucosamine -> Nicotinamide adenine dinucleotide phosphate + UDP-N-acetylmuramate | cytosol | 1.3.1.98 | WP_085156053.1 | -
UDP-N-acetylmuramoyl-L-alanine synthetase | L-Alanine + ATP + UDP-N-acetylmuramate -> ADP + H+ + Phosphate + UDP-N-acetylmuramoyl-L-alanine | cytosol | 6.3.2.8 | WP_085155605.1 | -
UDP-N-acetylmuramoyl-L-alanyl-D-glutamate synthetase | ATP + D-Glutamate + UDP-N-acetylmuramoyl-L-alanine -> ADP + H+ + Phosphate + UDP-N-acetylmuramoyl-L-alanyl-D-glutamate | cytosol | 6.3.2.9 | WP_085155609.1 | -
UDP-N-acetylmuramoyl-L-alanyl-D-glutamyl-meso-2,6-diaminopimelate synthetase | Meso-2,6-Diaminoheptanedioate + ATP + UDP-N-acetylmuramoyl-L-alanyl-D-glutamate -> ADP + H+ + Phosphate + UDP-N-acetylmuramoyl-L-alanyl-D-gamma-glutamyl-meso-2,6-diaminopimelate | cytosol | 6.3.2.13 | WP_085154378.1 or WP_085155615.1 | -
Alpha-D-glucose cytidylyltransferase | CTP + D-Glucose 1-phosphate + H+ <-> Diphosphate + CDP-glucose | cytosol | 2.7.7.33 | - | -
CDP glucose 4 6 dehydratase | CDP-glucose -> H2O + CDP-4-dehydro-6-deoxy-D-glucose | cytosol | 4.2.1.45 | - | -
CDP 4 dehydro 6 deoxyglucose reductase | H+ + Nicotinamide adenine dinucleotide - reduced + CDP-4-dehydro-6-deoxy-D-glucose -> H2O + Nicotinamide adenine dinucleotide + CDP-4-dehydro-3-6-dideoxy-D-glucose | cytosol | - | - | -
CDP abequose synthase | H+ + Nicotinamide adenine dinucleotide - reduced + CDP-4-dehydro-3-6-dideoxy-D-glucose -> Nicotinamide adenine dinucleotide + CDP-abequose | cytosol | - | - | -
Glucose-1-phosphate thymidylyltransferase | DTTP + D-Glucose 1-phosphate + H+ -> DTDPglucose + Diphosphate | cytosol | 2.7.7.24 | WP_085151739.1 | -
DTDPglucose 4,6-dehydratase | DTDPglucose -> DTDP-4-dehydro-6-deoxy-D-glucose + H2O | cytosol | 4.2.1.46 | WP_085149537.1 or WP_085152028.1 or WP_085153819.1 or WP_085154208.1 | -
DTDP-4-dehydrorhamnose 3,5-epimerase | DTDP-4-dehydro-6-deoxy-D-glucose -> DTDP-4-dehydro-6-deoxy-L-mannose | cytosol | 5.1.3.13 | WP_085149540.1 | -
DTDP-4-dehydrorhamnose reductase | DTDP-4-dehydro-6-deoxy-L-mannose + H+ + Nicotinamide adenine dinucleotide phosphate - reduced -> DTDP-L-rhamnose + Nicotinamide adenine dinucleotide phosphate | cytosol | 1.1.1.133 | WP_085148851.1 | -
UTP-glucose-1-phosphate uridylyltransferase (irreversible) | D-Glucose 1-phosphate + H+ + UTP -> Diphosphate + UDPglucose | cytosol | 2.7.7.9 | WP_085155427.1 | -
UDPglucose 6-dehydrogenase | H2O + 2 Nicotinamide adenine dinucleotide + UDPglucose -> 3 H+ + 2 Nicotinamide adenine dinucleotide - reduced + UDP-D-glucuronate | cytosol | 1.1.1.22 | WP_085148992.1 or WP_085151742.1 | -
Glutamine-fructose-6-phosphate transaminase | D-Fructose 6-phosphate + L-Glutamine -> D-Glucosamine 6-phosphate + L-Glutamate | cytosol | 2.6.1.16 | WP_085149355.1 or WP_085150418.1 or WP_085154426.1 | -
Phosphoglucosamine mutase | D-Glucosamine 1-phosphate <-> D-Glucosamine 6-phosphate | cytosol | 5.4.2.10 | - | -
Glutamate racemase | D-Glutamate <-> L-Glutamate | cytosol | 5.1.1.3 | WP_085154579.1 | -
Myo-inositol 1-phosphatase | H2O + 1D-myo-Inositol 1-phosphate -> Myo-Inositol + Phosphate | cytosol | 3.1.3.25 | WP_085151168.1 or WP_085152551.1 | -
O-antigen Acetyl-Transferase | Acetyl-CoA + Undecaprenyl diphosphate galactose-rhamnose-mannose-abequose -> Coenzyme A + Undecaprenyl diphosphate galactose-rhamnose-mannose-abequose-acetyl | cytosol | - | - | -
Undecaprenyl-diphosphatase | H2O + Undecaprenyl diphosphate -> H+ + Phosphate + Undecaprenyl phosphate | cytosol | - | WP_085155640.1 | -
GDP-mannose phyrophosphatase | GDP-D-mannose + H2O -> GMP + 2 H+ + D-Mannose 1-phosphate | cytosol | 3.6.1.21 | - | -
Mannose-1-phosphate guanylyltransferase (GDP) | GDP + H+ + D-Mannose 1-phosphate -> GDP-D-mannose + Phosphate | cytosol | 2.7.7.22 | WP_085148846.1 | -

Subsystem: Cell Envelope Biosynthesis